Acarbose and validamycin biosynthesis - Rathayibacter tritici
KEGG pathway rtn00525
Organism: Rathayibacter tritici (Prokaryotes > Bacteria > Actinomycetota > Rathayibacter)
The steps and any description are KEGG's general ones. This genome's genes are matched to them by orthology.
Only part of this genome's gene assignments is listed here.
Class: Metabolism > Biosynthesis of other secondary metabolites

Reactions
D-Glucose 1-phosphate => dTDP-glucose. dTTP + D-Glucose 1-phosphate <=> Diphosphate + dTDP-glucose (R02328, EC 2.7.7.24). Catalysed by glucose-1-phosphate thymidylyltransferase: A6122_1738.
dTDP-glucose => dTDP-4-oxo-6-deoxy-D-glucose. dTDP-glucose <=> dTDP-4-oxo-6-deoxy-D-glucose + H2O (R06513, EC 4.2.1.46). Catalysed by dTDP-glucose 4,6-dehydratase: A6122_1739.
